Organism: Pararhizobium polonicum. Proteins placed by automatic annotation (unreviewed entries).

Sub-pathway: malonyl-CoA from acetyl-CoA
Step 1 of 1: biotin carboxylase (EC 6.3.4.14). Genes: ADU59_08285 (A0A1C7P4W2), ADU59_10240 (A0A1C7P7N2)
  N(6)-biotinyl-L-lysyl-[protein] + hydrogencarbonate + ATP = N(6)-carboxybiotinyl-L-lysyl-[protein] + ADP + phosphate + H(+) [RHEA:13501]
Step 1 of 1: acetyl-CoA carboxytransferase (EC 2.1.3.15). Genes: accD (ADU59_20225, A0A1C7NXL8), accA (ADU59_12805, A0A1C7P2G7)
  N(6)-carboxybiotinyl-L-lysyl-[protein] + acetyl-CoA = N(6)-biotinyl-L-lysyl-[protein] + malonyl-CoA [RHEA:54728]

Pathway: malonyl-CoA biosynthesis (lipid metabolism) in Pararhizobium polonicum.
